Protein ubiquitination in Oreochromis niloticus

Class: Protein modification. Proteins placed by automatic annotation (unreviewed entries).

Member: non-specific serine/threonine protein kinase (EC 2.7.11.1). Genes: LOC100706874 (I3J9T1), dcaf1 (I3KL99)
  L-seryl-[protein] + ATP = O-phospho-L-seryl-[protein] + ADP + H(+) [RHEA:17989]
  L-threonyl-[protein] + ATP = O-phospho-L-threonyl-[protein] + ADP + H(+) [RHEA:46608]
Member: small monomeric GTPase (EC 3.6.5.2). Genes: rab40c (I3JSP4), LOC100700672 (I3KRI4), rab40b (A0A669BGJ5)
  GTP + H2O = GDP + phosphate + H(+) [RHEA:19669]
Member: non-specific serine/threonine protein kinase (EC 2.7.11.1). Genes: dcaf1 (I3KL98), LOC100706874 (A0A669C4G9)
  L-threonyl-[protein] + ATP = O-phospho-L-threonyl-[protein] + ADP + H(+) [RHEA:46608]
  L-seryl-[protein] + ATP = O-phospho-L-seryl-[protein] + ADP + H(+) [RHEA:17989]
Other members. Genes: dcaf13 (I3IU87), asb2a.1 (I3IUK6), LOC100706505 (I3IUL3), LOC100701052 (I3IUN0), mkrn2 (I3IUR5), asb16 (I3IWP9), si:busm1-163l24.3 (I3IX28), klhl3 (I3IXK2), fbxo5 (I3IXR6), asb5a (I3IXV4), dtx4a (I3J054), hectd1 (I3J0I6), ube4b (I3J263), klhl17 (I3J2B1), spsb1 (I3J2H4), mylipa (I3J375), anapc4 (I3J4Q4), sh3rf1 (I3J4S6), fbxl5 (I3J4U0), cul4a (I3J583), LOC100702935 (I3J5N0), wwp1 (I3J6M7), cul2 (I3J6W4), LOC100698085 (I3J771), LOC100699956 (I3J7B1), cisha (I3J802), enc2 (I3J8A4), uba7 (I3J8G4), LOC100712011 (I3J917), asb14a (I3J979), asb1 (I3J9U2), ltn1 (I3JAZ1), rnf20 (I3JB88), prpf19 (I3JB97), herc2 (I3JBA6), trip12 (I3JE04), nedd4a (I3JEG4), ddb1 (I3JEL8), traf6 (I3JEV9), rnf8 (I3JF50), cbl (I3JG35), ube4a (I3JG89), LOC100698272 (I3JGX9), mib2 (I3JH85), mycbp2 (I3JI05), rbck1 (I3JI92), itcha (I3JID3), fbxo43 (I3JIH0), cul9 (I3JJB0), prkn (I3JJF6), ubr2 (I3JJG1), fbxo32 (I3JJP5), siah2l (I3JKA5), LOC100700616 (I3JKE8), socs2 (I3JKU5), nedd4l (I3JLF8), LOC100691133 (I3JLR9), dcaf11 (I3JMX5), klhl15 (I3JNC2), smurf2 (I3JNH3), smurf1 (I3JPB1), LOC100706466 (I3JPQ6), ubr3 (I3JQ82), uba6 (I3JQT0), LOC100694715 (I3JQX5), marchf4b (I3JR74), itchb (I3JRS8), LOC100708692 (I3JS11), mib1 (I3JSH9), anapc2 (I3JSM4), LOC100692645 (I3JSN9), asb10 (I3JSV9), LOC100703491 (I3JT97), fbxo9 (I3JTH8), LOC100712163 (I3JUT4), LOC100701786 (I3JW66), ubac1 (I3JX38), klhl36 (I3JX77), asb4 (I3JXF8), dtx1 (I3JXS1), wwp2 (I3JXZ2), klhl22 (I3JYC6), anapc5 (I3JYG9), chfr (I3JYN0), cblc (I3JZS6), asb15b (I3K128), mkrn4 (I3K1E8), asb13a.1 (I3K1R7), huwe1 (I3K1Y5), uba1 (I3K374), uhrf1 (I3K3Z6), dtx2 (I3K6E8), fbxo25 (I3K740), rnf5 (I3K7B1), si:dkey-3h3.3 (I3K8T6), uhrf2 (I3K979), mkrn1 (I3K9J4), asb11 (I3KA21), shrprbck1r (I3KAG0), fbxo31 (I3KBP1), wsb1 (I3KC11), hecw1a (I3KD48), ENSONIG00000015497.2 (I3KEF4), syvn1 (I3KFI7), socs3b (I3KFN0), LOC100709637 (I3KGE5), marchf9 (I3KI96), klhl21 (I3KID6), klhl20 (I3KIN4), hecw2a (I3KJ53), rnf168 (I3KKU2), skp1 (I3KKY2), ttc3 (I3KL76), rnf114 (I3KLI0), asb12a (I3KLW2), LOC100699353 (I3KMB9), keap1b (I3KNR9), rad18 (I3KS00), crbn (I3KS87), asb3 (I3KS91), LOC102082056 (I3KSM2), LOC100705835 (I3KSR1), spsb3a (I3KTH5), LOC100696320 (I3KUD6), rnf40 (I3KVH8), spsb3b (I3KVS1), LOC100699503 (I3KW81), ubr1 (I3KW87), socs6a (I3KX80), rnf152 (I3KXB8), zgc:165481 (I3KXR4), socs5b (I3KXS2), socs1a (I3KXV6), LOC100707174 (I3KY59), socs4 (I3KY62), LOC100711905 (I3KYM1), socs3a (I3KZZ1), SOCS3 (A0A0G3IEW6), SOCS2 (A0A0G3IGY7), TRAF6 (A0A2Z4LYY4), cul3b (A0A669AZ55), spop (A0A669AZP9), anapc16 (A0A669B135), LOC100703753 (A0A669B6X6), rnf2 (A0A669B7V3), rnf166 (A0A669B817), cul4b (A0A669B844), LOC100710366 (A0A669BA24), asb8 (A0A669BEK7), LOC112847725 (A0A669BWJ2), znrf3 (A0A669C176), neurl2 (A0A669CB11), siah1 (A0A669CSE2), LOC100699515 (A0A669CXR0), rnf182 (A0A669CYI7), dtx3 (A0A669CYU8), LOC100697437 (A0A669CZG0), cishb (A0A669D013), rnf41 (A0A669D0P2), RNF5 (A0A669D9Y9), marchf11 (A0A669DB53), socs9 (A0A669DC23), parp2 (A0A669DCG5), LOC100706363 (A0A669DD37), asb6 (A0A669DDA5), LOC100709444 (A0A669DDT0), fbxo45 (A0A669DQX4), LOC100701683 (A0A669DT14), LOC100706631 (A0A669E030), cbll1 (A0A669E111), socs7 (A0A669E1I2), asb7 (A0A669ECT0), ENSONIG00000032884.1 (A0A669EGQ3), asb14b (A0A669ENG4), ENSONIG00000038862.1 (A0A669F076), rnf185 (A0A669F177), rnf170 (A0A669FC63), SOCS1 (A0ACM8RB05)
